A KEGG organism pathway
Organism: Kitasatospora hibisci (Prokaryotes > Bacteria > Actinomycetota > Kitasatospora)
Projected from a reference pathway through KEGG orthologs, so not all of it need apply to this organism.
Only part of this genome's gene assignments is listed here.

Reactions
* Penicillin => Penicilloic acid. Penicillin + H2O <=> Penicilloic acid (R06363, EC 3.5.2.6). Catalysed by beta-lactamase class A: bla (ACF9IK_34770).

This pathway is Penicillin and cephalosporin biosynthesis - Kitasatospora hibisci.
KEGG pathway knb00311
Class: Metabolism > Biosynthesis of other secondary metabolites
